D-alanine biosynthesis in Salipiger marinus

Class: Amino-acid biosynthesis. Proteins placed by automatic annotation (unreviewed entries).

Sub-pathway: D-alanine from L-alanine
Step 1 of 1: alanine racemase (EC 5.1.1.1). Genes: SAMN04487993_100329 (A0A1G8JEW0)
  L-alanine = D-alanine [RHEA:20249]
